Organism: Humulus lupulus
Source: PlantRegMap (part 2 of 3)
Method: promoter scan with the factor's binding motif, no further support

Genes with the motif in their promoter, continued:
HL.SW.v1.0.G037463, HL.SW.v1.0.G017978, HL.SW.v1.0.G021869, HL.SW.v1.0.G045298, HL.SW.v1.0.G015393, HL.SW.v1.0.G010479, HL.SW.v1.0.G038938, HL.SW.v1.0.G016427, HL.SW.v1.0.G003734, HL.SW.v1.0.G013755, HL.SW.v1.0.G030193, HL.SW.v1.0.G002245, HL.SW.v1.0.G034604, HL.SW.v1.0.G009210, HL.SW.v1.0.G046091, HL.SW.v1.0.G011461, HL.SW.v1.0.G044071, HL.SW.v1.0.G035423, HL.SW.v1.0.G045615, HL.SW.v1.0.G007464, HL.SW.v1.0.G031664, HL.SW.v1.0.G025116, HL.SW.v1.0.G002608, HL.SW.v1.0.G015022, HL.SW.v1.0.G045750,
HL.SW.v1.0.G002685, HL.SW.v1.0.G020912, HL.SW.v1.0.G006687, HL.SW.v1.0.G017667, HL.SW.v1.0.G043796, HL.SW.v1.0.G014067, HL.SW.v1.0.G005382, HL.SW.v1.0.G041991, HL.SW.v1.0.G036144, HL.SW.v1.0.G001881, HL.SW.v1.0.G000624, HL.SW.v1.0.G029420, HL.SW.v1.0.G008072, HL.SW.v1.0.G033431, HL.SW.v1.0.G005682, HL.SW.v1.0.G038831, HL.SW.v1.0.G019233, HL.SW.v1.0.G018193, HL.SW.v1.0.G005545, HL.SW.v1.0.G036398, HL.SW.v1.0.G039954, HL.SW.v1.0.G021874, HL.SW.v1.0.G000715, HL.SW.v1.0.G040643, HL.SW.v1.0.G043409,
HL.SW.v1.0.G044966, HL.SW.v1.0.G028326, HL.SW.v1.0.G020241, HL.SW.v1.0.G046662, HL.SW.v1.0.G037511, HL.SW.v1.0.G003776, HL.SW.v1.0.G023484, HL.SW.v1.0.G005878, HL.SW.v1.0.G011606, HL.SW.v1.0.G003265, HL.SW.v1.0.G024519, HL.SW.v1.0.G024764, HL.SW.v1.0.G045340, HL.SW.v1.0.G015741, HL.SW.v1.0.G041682, HL.SW.v1.0.G020625, HL.SW.v1.0.G031189, HL.SW.v1.0.G002840, HL.SW.v1.0.G046564, HL.SW.v1.0.G019624, HL.SW.v1.0.G043529, HL.SW.v1.0.G022725, HL.SW.v1.0.G037417, HL.SW.v1.0.G003452, HL.SW.v1.0.G034970,
HL.SW.v1.0.G008235, HL.SW.v1.0.G001888, HL.SW.v1.0.G019681, HL.SW.v1.0.G012883, HL.SW.v1.0.G030210, HL.SW.v1.0.G006938, HL.SW.v1.0.G000661, HL.SW.v1.0.G039767, HL.SW.v1.0.G028473, HL.SW.v1.0.G038301, HL.SW.v1.0.G021657, HL.SW.v1.0.G027428, HL.SW.v1.0.G046436, HL.SW.v1.0.G031427, HL.SW.v1.0.G018306, HL.SW.v1.0.G015330, HL.SW.v1.0.G007562, HL.SW.v1.0.G018392, HL.SW.v1.0.G042110, HL.SW.v1.0.G003156, HL.SW.v1.0.G021700, HL.SW.v1.0.G021345, HL.SW.v1.0.G004273, HL.SW.v1.0.G043617, HL.SW.v1.0.G026037,
HL.SW.v1.0.G026394, HL.SW.v1.0.G029459, HL.SW.v1.0.G027532, HL.SW.v1.0.G016500, HL.SW.v1.0.G019930, HL.SW.v1.0.G033790, HL.SW.v1.0.G034229, HL.SW.v1.0.G035385, HL.SW.v1.0.G043750, HL.SW.v1.0.G010026, HL.SW.v1.0.G009134, HL.SW.v1.0.G017826, HL.SW.v1.0.G029678, HL.SW.v1.0.G015028, HL.SW.v1.0.G016157, HL.SW.v1.0.G021656, HL.SW.v1.0.G039842, HL.SW.v1.0.G043273, HL.SW.v1.0.G037942, HL.SW.v1.0.G036837, HL.SW.v1.0.G000958, HL.SW.v1.0.G039115, HL.SW.v1.0.G007814, HL.SW.v1.0.G000679, HL.SW.v1.0.G025047,
HL.SW.v1.0.G023596, HL.SW.v1.0.G014985, HL.SW.v1.0.G041663, HL.SW.v1.0.G025055, HL.SW.v1.0.G013130, HL.SW.v1.0.G034419, HL.SW.v1.0.G029438, HL.SW.v1.0.G029858, HL.SW.v1.0.G001411, HL.SW.v1.0.G040532, HL.SW.v1.0.G014193, HL.SW.v1.0.G031270, HL.SW.v1.0.G016937, HL.SW.v1.0.G021360, HL.SW.v1.0.G017556, HL.SW.v1.0.G035767, HL.SW.v1.0.G023175, HL.SW.v1.0.G000894, HL.SW.v1.0.G007258, HL.SW.v1.0.G022962, HL.SW.v1.0.G032852, HL.SW.v1.0.G039108, HL.SW.v1.0.G008930, HL.SW.v1.0.G015996, HL.SW.v1.0.G026416,
HL.SW.v1.0.G023758, HL.SW.v1.0.G031542, HL.SW.v1.0.G027172, HL.SW.v1.0.G015683, HL.SW.v1.0.G004226, HL.SW.v1.0.G022692, HL.SW.v1.0.G011471, HL.SW.v1.0.G001192, HL.SW.v1.0.G042447, HL.SW.v1.0.G012753, HL.SW.v1.0.G027842, HL.SW.v1.0.G007577, HL.SW.v1.0.G006130, HL.SW.v1.0.G038310, HL.SW.v1.0.G001435, HL.SW.v1.0.G022636, HL.SW.v1.0.G020040, HL.SW.v1.0.G014495, HL.SW.v1.0.G012541, HL.SW.v1.0.G021466, HL.SW.v1.0.G008324, HL.SW.v1.0.G039577, HL.SW.v1.0.G005323, HL.SW.v1.0.G045562, HL.SW.v1.0.G021337,
HL.SW.v1.0.G038049, HL.SW.v1.0.G012363, HL.SW.v1.0.G046431, HL.SW.v1.0.G023068, HL.SW.v1.0.G029127, HL.SW.v1.0.G023344, HL.SW.v1.0.G009172, HL.SW.v1.0.G043980, HL.SW.v1.0.G005748, HL.SW.v1.0.G043482, HL.SW.v1.0.G038542, HL.SW.v1.0.G020199, HL.SW.v1.0.G039622, HL.SW.v1.0.G045227, HL.SW.v1.0.G027329, HL.SW.v1.0.G027165, HL.SW.v1.0.G015175, HL.SW.v1.0.G045015, HL.SW.v1.0.G030605, HL.SW.v1.0.G040919, HL.SW.v1.0.G035607, HL.SW.v1.0.G003009, HL.SW.v1.0.G011065, HL.SW.v1.0.G004668, HL.SW.v1.0.G021052,
HL.SW.v1.0.G033964, HL.SW.v1.0.G022354, HL.SW.v1.0.G014620, HL.SW.v1.0.G036315, HL.SW.v1.0.G022536, HL.SW.v1.0.G023591, HL.SW.v1.0.G006958, HL.SW.v1.0.G030670, HL.SW.v1.0.G030250, HL.SW.v1.0.G031209, HL.SW.v1.0.G032765, HL.SW.v1.0.G000234, HL.SW.v1.0.G025670, HL.SW.v1.0.G037657, HL.SW.v1.0.G020246, HL.SW.v1.0.G006477, HL.SW.v1.0.G027503, HL.SW.v1.0.G019574, HL.SW.v1.0.G021459, HL.SW.v1.0.G034212, HL.SW.v1.0.G035717, HL.SW.v1.0.G036119, HL.SW.v1.0.G037472, HL.SW.v1.0.G028340, HL.SW.v1.0.G012393,
HL.SW.v1.0.G002522, HL.SW.v1.0.G019809, HL.SW.v1.0.G046532, HL.SW.v1.0.G013139, HL.SW.v1.0.G000931, HL.SW.v1.0.G024191, HL.SW.v1.0.G010104, HL.SW.v1.0.G020401, HL.SW.v1.0.G010285, HL.SW.v1.0.G025954, HL.SW.v1.0.G028932, HL.SW.v1.0.G011376, HL.SW.v1.0.G039642, HL.SW.v1.0.G025362, HL.SW.v1.0.G007202, HL.SW.v1.0.G009150, HL.SW.v1.0.G029433, HL.SW.v1.0.G038225, HL.SW.v1.0.G016907, HL.SW.v1.0.G033583, HL.SW.v1.0.G001189, HL.SW.v1.0.G004036, HL.SW.v1.0.G031724, HL.SW.v1.0.G032503, HL.SW.v1.0.G030821,
HL.SW.v1.0.G036446, HL.SW.v1.0.G005719, HL.SW.v1.0.G011327, HL.SW.v1.0.G041149, HL.SW.v1.0.G016364, HL.SW.v1.0.G032602, HL.SW.v1.0.G039428, HL.SW.v1.0.G043228, HL.SW.v1.0.G042442, HL.SW.v1.0.G033944, HL.SW.v1.0.G023200, HL.SW.v1.0.G033275, HL.SW.v1.0.G007230, HL.SW.v1.0.G005803, HL.SW.v1.0.G024143, HL.SW.v1.0.G042354, HL.SW.v1.0.G011063, HL.SW.v1.0.G001766, HL.SW.v1.0.G014202, HL.SW.v1.0.G015019, HL.SW.v1.0.G031276, HL.SW.v1.0.G034172, HL.SW.v1.0.G029444, HL.SW.v1.0.G043822, HL.SW.v1.0.G044605,
HL.SW.v1.0.G004826, HL.SW.v1.0.G026262, HL.SW.v1.0.G046396, HL.SW.v1.0.G031635, HL.SW.v1.0.G045690, HL.SW.v1.0.G005717, HL.SW.v1.0.G039841, HL.SW.v1.0.G004236, HL.SW.v1.0.G013649, HL.SW.v1.0.G026614, HL.SW.v1.0.G040909, HL.SW.v1.0.G008316, HL.SW.v1.0.G024215, HL.SW.v1.0.G027168, HL.SW.v1.0.G022828, HL.SW.v1.0.G021713, HL.SW.v1.0.G040650, HL.SW.v1.0.G041821, HL.SW.v1.0.G020844, HL.SW.v1.0.G041297, HL.SW.v1.0.G032619, HL.SW.v1.0.G017925, HL.SW.v1.0.G012087, HL.SW.v1.0.G038363, HL.SW.v1.0.G043092,
HL.SW.v1.0.G005696, HL.SW.v1.0.G033609, HL.SW.v1.0.G046292, HL.SW.v1.0.G016894, HL.SW.v1.0.G005801, HL.SW.v1.0.G041648, HL.SW.v1.0.G035763, HL.SW.v1.0.G042472, HL.SW.v1.0.G046433, HL.SW.v1.0.G034286, HL.SW.v1.0.G019252, HL.SW.v1.0.G020263, HL.SW.v1.0.G027802, HL.SW.v1.0.G002824, HL.SW.v1.0.G041990, HL.SW.v1.0.G002662, HL.SW.v1.0.G024584, HL.SW.v1.0.G043761, HL.SW.v1.0.G028733, HL.SW.v1.0.G020162, HL.SW.v1.0.G018161, HL.SW.v1.0.G022571, HL.SW.v1.0.G011485, HL.SW.v1.0.G028454, HL.SW.v1.0.G021066,
HL.SW.v1.0.G018356, HL.SW.v1.0.G024349, HL.SW.v1.0.G014347, HL.SW.v1.0.G030812, HL.SW.v1.0.G046397, HL.SW.v1.0.G041690, HL.SW.v1.0.G041496, HL.SW.v1.0.G020886, HL.SW.v1.0.G022760, HL.SW.v1.0.G018223, HL.SW.v1.0.G009399, HL.SW.v1.0.G013312, HL.SW.v1.0.G043393, HL.SW.v1.0.G036755, HL.SW.v1.0.G025464, HL.SW.v1.0.G014753, HL.SW.v1.0.G001525, HL.SW.v1.0.G017091, HL.SW.v1.0.G015731, HL.SW.v1.0.G008616, HL.SW.v1.0.G002487, HL.SW.v1.0.G007083, HL.SW.v1.0.G043370, HL.SW.v1.0.G007077, HL.SW.v1.0.G001923,
HL.SW.v1.0.G022659, HL.SW.v1.0.G030552, HL.SW.v1.0.G041453, HL.SW.v1.0.G011355, HL.SW.v1.0.G005170, HL.SW.v1.0.G019458, HL.SW.v1.0.G011174, HL.SW.v1.0.G026399, HL.SW.v1.0.G029194, HL.SW.v1.0.G038286, HL.SW.v1.0.G007030, HL.SW.v1.0.G009931, HL.SW.v1.0.G005410, HL.SW.v1.0.G027934, HL.SW.v1.0.G001850, HL.SW.v1.0.G034195, HL.SW.v1.0.G002003, HL.SW.v1.0.G020216, HL.SW.v1.0.G014385, HL.SW.v1.0.G014711, HL.SW.v1.0.G023745, HL.SW.v1.0.G006160, HL.SW.v1.0.G025253, HL.SW.v1.0.G040681, HL.SW.v1.0.G041049,
HL.SW.v1.0.G014754, HL.SW.v1.0.G015274, HL.SW.v1.0.G044427, HL.SW.v1.0.G036981, HL.SW.v1.0.G044588, HL.SW.v1.0.G043272, HL.SW.v1.0.G013986, HL.SW.v1.0.G031518, HL.SW.v1.0.G043342, HL.SW.v1.0.G040163, HL.SW.v1.0.G000710, HL.SW.v1.0.G039013, HL.SW.v1.0.G032513, HL.SW.v1.0.G025967, HL.SW.v1.0.G019324, HL.SW.v1.0.G013292, HL.SW.v1.0.G004740, HL.SW.v1.0.G014196, HL.SW.v1.0.G025740, HL.SW.v1.0.G023332, HL.SW.v1.0.G026800, HL.SW.v1.0.G002611, HL.SW.v1.0.G024312, HL.SW.v1.0.G021991, HL.SW.v1.0.G021595,
HL.SW.v1.0.G002471, HL.SW.v1.0.G021191, HL.SW.v1.0.G031939, HL.SW.v1.0.G034522, HL.SW.v1.0.G016981, HL.SW.v1.0.G014472, HL.SW.v1.0.G027654, HL.SW.v1.0.G001730, HL.SW.v1.0.G038230, HL.SW.v1.0.G005185, HL.SW.v1.0.G040456, HL.SW.v1.0.G005758, HL.SW.v1.0.G037425, HL.SW.v1.0.G003320, HL.SW.v1.0.G006151, HL.SW.v1.0.G020184, HL.SW.v1.0.G026385, HL.SW.v1.0.G042778, HL.SW.v1.0.G011199, HL.SW.v1.0.G008321, HL.SW.v1.0.G010311, HL.SW.v1.0.G015768, HL.SW.v1.0.G012593, HL.SW.v1.0.G003013, HL.SW.v1.0.G042374,
HL.SW.v1.0.G018508, HL.SW.v1.0.G025270, HL.SW.v1.0.G027459, HL.SW.v1.0.G010411, HL.SW.v1.0.G016432, HL.SW.v1.0.G015206, HL.SW.v1.0.G008703, HL.SW.v1.0.G023677, HL.SW.v1.0.G017041, HL.SW.v1.0.G013137, HL.SW.v1.0.G008754, HL.SW.v1.0.G014430, HL.SW.v1.0.G012050, HL.SW.v1.0.G000204, HL.SW.v1.0.G027360, HL.SW.v1.0.G031282, HL.SW.v1.0.G045891, HL.SW.v1.0.G032015, HL.SW.v1.0.G006888, HL.SW.v1.0.G045306, HL.SW.v1.0.G029163, HL.SW.v1.0.G008420, HL.SW.v1.0.G013638, HL.SW.v1.0.G013690, HL.SW.v1.0.G028751,
HL.SW.v1.0.G002185, HL.SW.v1.0.G007740, HL.SW.v1.0.G041784, HL.SW.v1.0.G038367, HL.SW.v1.0.G004026, HL.SW.v1.0.G011912, HL.SW.v1.0.G004381, HL.SW.v1.0.G006841, HL.SW.v1.0.G005443, HL.SW.v1.0.G017923, HL.SW.v1.0.G034627, HL.SW.v1.0.G045828, HL.SW.v1.0.G009147, HL.SW.v1.0.G019234, HL.SW.v1.0.G026877, HL.SW.v1.0.G033649, HL.SW.v1.0.G012846, HL.SW.v1.0.G036380, HL.SW.v1.0.G015616, HL.SW.v1.0.G005812, HL.SW.v1.0.G021187, HL.SW.v1.0.G012938, HL.SW.v1.0.G019928, HL.SW.v1.0.G042097, HL.SW.v1.0.G006506,
HL.SW.v1.0.G042171, HL.SW.v1.0.G042550, HL.SW.v1.0.G041142, HL.SW.v1.0.G000431, HL.SW.v1.0.G045163, HL.SW.v1.0.G027068, HL.SW.v1.0.G005669, HL.SW.v1.0.G006871, HL.SW.v1.0.G033438, HL.SW.v1.0.G015676, HL.SW.v1.0.G034101, HL.SW.v1.0.G004067, HL.SW.v1.0.G043106, HL.SW.v1.0.G018358, HL.SW.v1.0.G023661, HL.SW.v1.0.G022816, HL.SW.v1.0.G029064, HL.SW.v1.0.G008695, HL.SW.v1.0.G024773, HL.SW.v1.0.G027091, HL.SW.v1.0.G034114, HL.SW.v1.0.G038568, HL.SW.v1.0.G031474, HL.SW.v1.0.G034210, HL.SW.v1.0.G021496,
HL.SW.v1.0.G033699, HL.SW.v1.0.G018543, HL.SW.v1.0.G007877, HL.SW.v1.0.G038192, HL.SW.v1.0.G032226, HL.SW.v1.0.G009658, HL.SW.v1.0.G034681, HL.SW.v1.0.G028827, HL.SW.v1.0.G021411, HL.SW.v1.0.G021347, HL.SW.v1.0.G045888, HL.SW.v1.0.G045802, HL.SW.v1.0.G031650, HL.SW.v1.0.G033690, HL.SW.v1.0.G010036, HL.SW.v1.0.G011415, HL.SW.v1.0.G032101, HL.SW.v1.0.G046645, HL.SW.v1.0.G035781, HL.SW.v1.0.G006995, HL.SW.v1.0.G027536, HL.SW.v1.0.G033518, HL.SW.v1.0.G008892, HL.SW.v1.0.G007557, HL.SW.v1.0.G006355,
HL.SW.v1.0.G017348, HL.SW.v1.0.G008785, HL.SW.v1.0.G024207, HL.SW.v1.0.G006129, HL.SW.v1.0.G020227, HL.SW.v1.0.G043992, HL.SW.v1.0.G001653, HL.SW.v1.0.G010533, HL.SW.v1.0.G029627, HL.SW.v1.0.G011852, HL.SW.v1.0.G013212, HL.SW.v1.0.G043956, HL.SW.v1.0.G027399, HL.SW.v1.0.G027498, HL.SW.v1.0.G009999, HL.SW.v1.0.G029249, HL.SW.v1.0.G012304, HL.SW.v1.0.G036597, HL.SW.v1.0.G032676, HL.SW.v1.0.G023716, HL.SW.v1.0.G005585, HL.SW.v1.0.G003117, HL.SW.v1.0.G036684, HL.SW.v1.0.G004177, HL.SW.v1.0.G003847,
HL.SW.v1.0.G019049, HL.SW.v1.0.G026984, HL.SW.v1.0.G009053, HL.SW.v1.0.G013432, HL.SW.v1.0.G035478, HL.SW.v1.0.G031444, HL.SW.v1.0.G019973, HL.SW.v1.0.G017436, HL.SW.v1.0.G023227, HL.SW.v1.0.G024687, HL.SW.v1.0.G004127, HL.SW.v1.0.G015315, HL.SW.v1.0.G012114, HL.SW.v1.0.G029552, HL.SW.v1.0.G036242, HL.SW.v1.0.G016346, HL.SW.v1.0.G002829, HL.SW.v1.0.G040074, HL.SW.v1.0.G044931, HL.SW.v1.0.G021766, HL.SW.v1.0.G008999, HL.SW.v1.0.G009112, HL.SW.v1.0.G012244, HL.SW.v1.0.G025997, HL.SW.v1.0.G012980,
HL.SW.v1.0.G025885, HL.SW.v1.0.G007493, HL.SW.v1.0.G024379, HL.SW.v1.0.G018437, HL.SW.v1.0.G043957, HL.SW.v1.0.G034587, HL.SW.v1.0.G029758, HL.SW.v1.0.G041185, HL.SW.v1.0.G041863, HL.SW.v1.0.G044057, HL.SW.v1.0.G001624, HL.SW.v1.0.G040130, HL.SW.v1.0.G031960, HL.SW.v1.0.G031253, HL.SW.v1.0.G007420, HL.SW.v1.0.G025603, HL.SW.v1.0.G021912, HL.SW.v1.0.G033239, HL.SW.v1.0.G045581, HL.SW.v1.0.G042387, HL.SW.v1.0.G017161, HL.SW.v1.0.G001979, HL.SW.v1.0.G013700, HL.SW.v1.0.G033488, HL.SW.v1.0.G015984,
HL.SW.v1.0.G021157, HL.SW.v1.0.G045173, HL.SW.v1.0.G035012, HL.SW.v1.0.G036975, HL.SW.v1.0.G011869, HL.SW.v1.0.G023050, HL.SW.v1.0.G011535, HL.SW.v1.0.G003782, HL.SW.v1.0.G043304, HL.SW.v1.0.G043213, HL.SW.v1.0.G034500, HL.SW.v1.0.G042237, HL.SW.v1.0.G007272, HL.SW.v1.0.G037469, HL.SW.v1.0.G002062, HL.SW.v1.0.G030327, HL.SW.v1.0.G023892, HL.SW.v1.0.G000283, HL.SW.v1.0.G007549, HL.SW.v1.0.G008950, HL.SW.v1.0.G041491, HL.SW.v1.0.G022423, HL.SW.v1.0.G030138, HL.SW.v1.0.G029009, HL.SW.v1.0.G015886,
HL.SW.v1.0.G038244, HL.SW.v1.0.G029171, HL.SW.v1.0.G005759, HL.SW.v1.0.G033370, HL.SW.v1.0.G025454, HL.SW.v1.0.G033506, HL.SW.v1.0.G036992, HL.SW.v1.0.G000275, HL.SW.v1.0.G010233, HL.SW.v1.0.G033708, HL.SW.v1.0.G037967, HL.SW.v1.0.G017405, HL.SW.v1.0.G027975, HL.SW.v1.0.G033300, HL.SW.v1.0.G025139, HL.SW.v1.0.G014900, HL.SW.v1.0.G024078, HL.SW.v1.0.G044786, HL.SW.v1.0.G041588, HL.SW.v1.0.G025133, HL.SW.v1.0.G000214, HL.SW.v1.0.G021989, HL.SW.v1.0.G003337, HL.SW.v1.0.G015937, HL.SW.v1.0.G041405,
HL.SW.v1.0.G035854, HL.SW.v1.0.G031531, HL.SW.v1.0.G011452, HL.SW.v1.0.G007308, HL.SW.v1.0.G026881, HL.SW.v1.0.G036546, HL.SW.v1.0.G038533, HL.SW.v1.0.G013796, HL.SW.v1.0.G029774, HL.SW.v1.0.G018411, HL.SW.v1.0.G031453, HL.SW.v1.0.G026143, HL.SW.v1.0.G004804, HL.SW.v1.0.G022977, HL.SW.v1.0.G027780, HL.SW.v1.0.G011589, HL.SW.v1.0.G032684, HL.SW.v1.0.G035094, HL.SW.v1.0.G045355, HL.SW.v1.0.G045279, HL.SW.v1.0.G000423, HL.SW.v1.0.G020496, HL.SW.v1.0.G010754, HL.SW.v1.0.G045860, HL.SW.v1.0.G003593,
HL.SW.v1.0.G031099, HL.SW.v1.0.G037576, HL.SW.v1.0.G015692, HL.SW.v1.0.G009662, HL.SW.v1.0.G028381, HL.SW.v1.0.G031142, HL.SW.v1.0.G039986, HL.SW.v1.0.G006798, HL.SW.v1.0.G027987, HL.SW.v1.0.G005244, HL.SW.v1.0.G014188, HL.SW.v1.0.G006361, HL.SW.v1.0.G001841, HL.SW.v1.0.G000609, HL.SW.v1.0.G020203, HL.SW.v1.0.G013835, HL.SW.v1.0.G027712, HL.SW.v1.0.G003697, HL.SW.v1.0.G027117, HL.SW.v1.0.G008499, HL.SW.v1.0.G004463, HL.SW.v1.0.G003430, HL.SW.v1.0.G021580, HL.SW.v1.0.G025207, HL.SW.v1.0.G007471,
HL.SW.v1.0.G044787, HL.SW.v1.0.G028165, HL.SW.v1.0.G034353, HL.SW.v1.0.G031331, HL.SW.v1.0.G044440, HL.SW.v1.0.G044097, HL.SW.v1.0.G046632, HL.SW.v1.0.G026573, HL.SW.v1.0.G022783, HL.SW.v1.0.G024329, HL.SW.v1.0.G029736, HL.SW.v1.0.G019114, HL.SW.v1.0.G031180, HL.SW.v1.0.G045919, HL.SW.v1.0.G046138, HL.SW.v1.0.G034481, HL.SW.v1.0.G045663, HL.SW.v1.0.G029689, HL.SW.v1.0.G034572, HL.SW.v1.0.G000584, HL.SW.v1.0.G024160, HL.SW.v1.0.G009329, HL.SW.v1.0.G001478, HL.SW.v1.0.G026749, HL.SW.v1.0.G030926,
HL.SW.v1.0.G040551, HL.SW.v1.0.G029823, HL.SW.v1.0.G025843, HL.SW.v1.0.G037338, HL.SW.v1.0.G017540, HL.SW.v1.0.G021961, HL.SW.v1.0.G006289, HL.SW.v1.0.G039545, HL.SW.v1.0.G010485, HL.SW.v1.0.G034287, HL.SW.v1.0.G007473, HL.SW.v1.0.G037585, HL.SW.v1.0.G001971, HL.SW.v1.0.G037201, HL.SW.v1.0.G012958, HL.SW.v1.0.G017191, HL.SW.v1.0.G036019, HL.SW.v1.0.G010663, HL.SW.v1.0.G035131, HL.SW.v1.0.G003590, HL.SW.v1.0.G011128, HL.SW.v1.0.G042167, HL.SW.v1.0.G028871, HL.SW.v1.0.G016204, HL.SW.v1.0.G038565,
HL.SW.v1.0.G026662, HL.SW.v1.0.G000621, HL.SW.v1.0.G009304, HL.SW.v1.0.G041692, HL.SW.v1.0.G014687, HL.SW.v1.0.G016551, HL.SW.v1.0.G021367, HL.SW.v1.0.G033832, HL.SW.v1.0.G034795, HL.SW.v1.0.G026611, HL.SW.v1.0.G026651, HL.SW.v1.0.G039210, HL.SW.v1.0.G011493, HL.SW.v1.0.G032021, HL.SW.v1.0.G004917, HL.SW.v1.0.G039648, HL.SW.v1.0.G003545, HL.SW.v1.0.G018608, HL.SW.v1.0.G020704, HL.SW.v1.0.G034381, HL.SW.v1.0.G022657, HL.SW.v1.0.G005111, HL.SW.v1.0.G043991, HL.SW.v1.0.G010385, HL.SW.v1.0.G002594,
HL.SW.v1.0.G034376, HL.SW.v1.0.G002232, HL.SW.v1.0.G017776, HL.SW.v1.0.G000113, HL.SW.v1.0.G018289, HL.SW.v1.0.G045059, HL.SW.v1.0.G020278, HL.SW.v1.0.G041584, HL.SW.v1.0.G008659, HL.SW.v1.0.G019268, HL.SW.v1.0.G041988, HL.SW.v1.0.G020197, HL.SW.v1.0.G038606, HL.SW.v1.0.G025749, HL.SW.v1.0.G039298, HL.SW.v1.0.G014637, HL.SW.v1.0.G007357, HL.SW.v1.0.G032055, HL.SW.v1.0.G025440, HL.SW.v1.0.G022265, HL.SW.v1.0.G037017, HL.SW.v1.0.G012141, HL.SW.v1.0.G036184, HL.SW.v1.0.G022449, HL.SW.v1.0.G045616,
HL.SW.v1.0.G031434, HL.SW.v1.0.G032138, HL.SW.v1.0.G017676, HL.SW.v1.0.G008910, HL.SW.v1.0.G031431, HL.SW.v1.0.G028275, HL.SW.v1.0.G003501, HL.SW.v1.0.G036443, HL.SW.v1.0.G015983, HL.SW.v1.0.G024424, HL.SW.v1.0.G009445, HL.SW.v1.0.G039874, HL.SW.v1.0.G001348, HL.SW.v1.0.G023625, HL.SW.v1.0.G018087, HL.SW.v1.0.G030501, HL.SW.v1.0.G038786, HL.SW.v1.0.G013334, HL.SW.v1.0.G001600, HL.SW.v1.0.G016709, HL.SW.v1.0.G041289, HL.SW.v1.0.G035434, HL.SW.v1.0.G022231, HL.SW.v1.0.G023474, HL.SW.v1.0.G019181,
HL.SW.v1.0.G042606, HL.SW.v1.0.G023256, HL.SW.v1.0.G043178, HL.SW.v1.0.G016534, HL.SW.v1.0.G040589, HL.SW.v1.0.G020001, HL.SW.v1.0.G015743, HL.SW.v1.0.G014561, HL.SW.v1.0.G045642, HL.SW.v1.0.G024277, HL.SW.v1.0.G026568, HL.SW.v1.0.G024963, HL.SW.v1.0.G030561, HL.SW.v1.0.G038498, HL.SW.v1.0.G023414, HL.SW.v1.0.G004029, HL.SW.v1.0.G025780, HL.SW.v1.0.G030982, HL.SW.v1.0.G035098, HL.SW.v1.0.G027461, HL.SW.v1.0.G043241, HL.SW.v1.0.G014898, HL.SW.v1.0.G014810, HL.SW.v1.0.G032963, HL.SW.v1.0.G027100,
HL.SW.v1.0.G035559, HL.SW.v1.0.G021634, HL.SW.v1.0.G035179, HL.SW.v1.0.G014871, HL.SW.v1.0.G031774, HL.SW.v1.0.G028234, HL.SW.v1.0.G000467, HL.SW.v1.0.G041777, HL.SW.v1.0.G003267, HL.SW.v1.0.G027118, HL.SW.v1.0.G026831, HL.SW.v1.0.G018297, HL.SW.v1.0.G004786, HL.SW.v1.0.G006659, HL.SW.v1.0.G006917, HL.SW.v1.0.G005520, HL.SW.v1.0.G007165, HL.SW.v1.0.G003254, HL.SW.v1.0.G003798, HL.SW.v1.0.G000351, HL.SW.v1.0.G008613, HL.SW.v1.0.G018618, HL.SW.v1.0.G046492, HL.SW.v1.0.G004859, HL.SW.v1.0.G042813,
HL.SW.v1.0.G037216, HL.SW.v1.0.G011634, HL.SW.v1.0.G005411, HL.SW.v1.0.G017035, HL.SW.v1.0.G004743, HL.SW.v1.0.G033535, HL.SW.v1.0.G032927, HL.SW.v1.0.G026183, HL.SW.v1.0.G023588, HL.SW.v1.0.G003876, HL.SW.v1.0.G032816, HL.SW.v1.0.G005827, HL.SW.v1.0.G018053, HL.SW.v1.0.G042603, HL.SW.v1.0.G026437, HL.SW.v1.0.G004199, HL.SW.v1.0.G038443, HL.SW.v1.0.G027205, HL.SW.v1.0.G020215, HL.SW.v1.0.G003374, HL.SW.v1.0.G026889, HL.SW.v1.0.G009067, HL.SW.v1.0.G034918, HL.SW.v1.0.G025641, HL.SW.v1.0.G010676,
HL.SW.v1.0.G044277, HL.SW.v1.0.G044087, HL.SW.v1.0.G032777, HL.SW.v1.0.G022268, HL.SW.v1.0.G006149, HL.SW.v1.0.G010448, HL.SW.v1.0.G019978, HL.SW.v1.0.G034391, HL.SW.v1.0.G021060, HL.SW.v1.0.G002468, HL.SW.v1.0.G045037, HL.SW.v1.0.G025140, HL.SW.v1.0.G007255, HL.SW.v1.0.G003062, HL.SW.v1.0.G010125, HL.SW.v1.0.G008801, HL.SW.v1.0.G018309, HL.SW.v1.0.G033831, HL.SW.v1.0.G027607, HL.SW.v1.0.G013270, HL.SW.v1.0.G028247, HL.SW.v1.0.G028872, HL.SW.v1.0.G013616, HL.SW.v1.0.G033542, HL.SW.v1.0.G045724,
HL.SW.v1.0.G031915, HL.SW.v1.0.G041920, HL.SW.v1.0.G040109, HL.SW.v1.0.G033175, HL.SW.v1.0.G002947, HL.SW.v1.0.G027221, HL.SW.v1.0.G035786, HL.SW.v1.0.G040100, HL.SW.v1.0.G026152, HL.SW.v1.0.G011251, HL.SW.v1.0.G035491, HL.SW.v1.0.G000453, HL.SW.v1.0.G024500, HL.SW.v1.0.G045936, HL.SW.v1.0.G025985, HL.SW.v1.0.G045085, HL.SW.v1.0.G026969, HL.SW.v1.0.G010362, HL.SW.v1.0.G036250, HL.SW.v1.0.G046552, HL.SW.v1.0.G009719, HL.SW.v1.0.G020758, HL.SW.v1.0.G038009, HL.SW.v1.0.G009110, HL.SW.v1.0.G003986,
HL.SW.v1.0.G037066, HL.SW.v1.0.G012327, HL.SW.v1.0.G005599, HL.SW.v1.0.G039936, HL.SW.v1.0.G029002, HL.SW.v1.0.G010065, HL.SW.v1.0.G032323, HL.SW.v1.0.G046083, HL.SW.v1.0.G009603, HL.SW.v1.0.G028938, HL.SW.v1.0.G012299, HL.SW.v1.0.G012084, HL.SW.v1.0.G040792, HL.SW.v1.0.G018527, HL.SW.v1.0.G008719, HL.SW.v1.0.G021843, HL.SW.v1.0.G023837, HL.SW.v1.0.G044775, HL.SW.v1.0.G041927, HL.SW.v1.0.G043234, HL.SW.v1.0.G046344, HL.SW.v1.0.G036653, HL.SW.v1.0.G001339, HL.SW.v1.0.G034712, HL.SW.v1.0.G014465,
HL.SW.v1.0.G032340, HL.SW.v1.0.G024484, HL.SW.v1.0.G045646, HL.SW.v1.0.G031549, HL.SW.v1.0.G010444, HL.SW.v1.0.G040590, HL.SW.v1.0.G040812, HL.SW.v1.0.G031246, HL.SW.v1.0.G029204, HL.SW.v1.0.G042360, HL.SW.v1.0.G026268, HL.SW.v1.0.G038666, HL.SW.v1.0.G001405, HL.SW.v1.0.G030774, HL.SW.v1.0.G037881, HL.SW.v1.0.G046121, HL.SW.v1.0.G029757, HL.SW.v1.0.G007048, HL.SW.v1.0.G020740, HL.SW.v1.0.G016361, HL.SW.v1.0.G016615, HL.SW.v1.0.G023859, HL.SW.v1.0.G000587, HL.SW.v1.0.G042915, HL.SW.v1.0.G024498,
HL.SW.v1.0.G018533, HL.SW.v1.0.G039709, HL.SW.v1.0.G016312, HL.SW.v1.0.G015985, HL.SW.v1.0.G004673, HL.SW.v1.0.G008005, HL.SW.v1.0.G043103, HL.SW.v1.0.G026258, HL.SW.v1.0.G009352, HL.SW.v1.0.G042109, HL.SW.v1.0.G038361, HL.SW.v1.0.G034999, HL.SW.v1.0.G028468, HL.SW.v1.0.G012134, HL.SW.v1.0.G021108, HL.SW.v1.0.G014889, HL.SW.v1.0.G007173, HL.SW.v1.0.G037038, HL.SW.v1.0.G021207, HL.SW.v1.0.G041198, HL.SW.v1.0.G039343, HL.SW.v1.0.G015907, HL.SW.v1.0.G020301, HL.SW.v1.0.G034901, HL.SW.v1.0.G041827,
HL.SW.v1.0.G046247, HL.SW.v1.0.G045424, HL.SW.v1.0.G002424, HL.SW.v1.0.G017390, HL.SW.v1.0.G025447, HL.SW.v1.0.G015788, HL.SW.v1.0.G012663, HL.SW.v1.0.G011496, HL.SW.v1.0.G039008, HL.SW.v1.0.G036561, HL.SW.v1.0.G046380, HL.SW.v1.0.G043474, HL.SW.v1.0.G026024, HL.SW.v1.0.G029017, HL.SW.v1.0.G044985, HL.SW.v1.0.G030701, HL.SW.v1.0.G030502, HL.SW.v1.0.G023770, HL.SW.v1.0.G009613, HL.SW.v1.0.G022340, HL.SW.v1.0.G021642, HL.SW.v1.0.G033301, HL.SW.v1.0.G003973, HL.SW.v1.0.G027866, HL.SW.v1.0.G006829,
HL.SW.v1.0.G019070, HL.SW.v1.0.G020231, HL.SW.v1.0.G022522, HL.SW.v1.0.G011398, HL.SW.v1.0.G030527, HL.SW.v1.0.G030082, HL.SW.v1.0.G002530, HL.SW.v1.0.G045846, HL.SW.v1.0.G015307, HL.SW.v1.0.G006656, HL.SW.v1.0.G000860, HL.SW.v1.0.G040568, HL.SW.v1.0.G027703, HL.SW.v1.0.G024711, HL.SW.v1.0.G005436, HL.SW.v1.0.G008696, HL.SW.v1.0.G000084, HL.SW.v1.0.G039096, HL.SW.v1.0.G025739, HL.SW.v1.0.G025680, HL.SW.v1.0.G041703, HL.SW.v1.0.G026718, HL.SW.v1.0.G035641, HL.SW.v1.0.G003724, HL.SW.v1.0.G027722,
HL.SW.v1.0.G021461, HL.SW.v1.0.G024426, HL.SW.v1.0.G036395, HL.SW.v1.0.G043703, HL.SW.v1.0.G046608, HL.SW.v1.0.G020071, HL.SW.v1.0.G035784, HL.SW.v1.0.G001072, HL.SW.v1.0.G036789, HL.SW.v1.0.G041839, HL.SW.v1.0.G001224, HL.SW.v1.0.G039081, HL.SW.v1.0.G021922, HL.SW.v1.0.G033693, HL.SW.v1.0.G043806, HL.SW.v1.0.G014997, HL.SW.v1.0.G034714, HL.SW.v1.0.G038667, HL.SW.v1.0.G005510, HL.SW.v1.0.G036181, HL.SW.v1.0.G015586, HL.SW.v1.0.G005278, HL.SW.v1.0.G045420, HL.SW.v1.0.G020672, HL.SW.v1.0.G013236,
HL.SW.v1.0.G018049, HL.SW.v1.0.G025365, HL.SW.v1.0.G000324, HL.SW.v1.0.G042804, HL.SW.v1.0.G013330, HL.SW.v1.0.G016888, HL.SW.v1.0.G012246, HL.SW.v1.0.G029080, HL.SW.v1.0.G008843, HL.SW.v1.0.G044170, HL.SW.v1.0.G009912, HL.SW.v1.0.G032932, HL.SW.v1.0.G034557, HL.SW.v1.0.G030382, HL.SW.v1.0.G034178, HL.SW.v1.0.G038914, HL.SW.v1.0.G007737, HL.SW.v1.0.G015369, HL.SW.v1.0.G000155, HL.SW.v1.0.G009223, HL.SW.v1.0.G046512, HL.SW.v1.0.G020965, HL.SW.v1.0.G038397, HL.SW.v1.0.G036942, HL.SW.v1.0.G030063

Regulon: HL.SW.v1.0.G006095 targets
